# Pyrimidine metabolism - Pseudoalteromonas tetraodonis
KEGG pathway ptd00240
Organism: Pseudoalteromonas tetraodonis (Prokaryotes > Bacteria > other Gammaproteobacteria > Pseudoalteromonas)
Projected from a reference pathway through KEGG orthologs, so not all of it need apply to this organism.
Class: Metabolism > Nucleotide metabolism

Pyrimidine ribonucleotide biosynthesis, UMP => UDP/UTP,CDP/CTP (module M00052, complete in this genome)
Step 1: UMP <=> UDP. ATP + UMP <=> ADP + UDP (R00158, EC 2.7.4.22). Catalysed by uridylate kinase: pyrH (PTET_a2375).
Step 2: UDP <=> UTP. ATP + UDP <=> ADP + UTP (R00156, EC 2.7.4.6). Catalysed by nucleoside-diphosphate kinase: ndk (PTET_b0231).
Step 3: UTP => CTP. ATP + UTP + Ammonia <=> ADP + Orthophosphate + CTP (R00571, EC 6.3.4.2). Catalysed by CTP synthase: pyrG (PTET_a2631). Alternatively: ATP + UTP + L-Glutamine + H2O <=> ADP + Orthophosphate + CTP + L-Glutamate (R00573, EC 6.3.4.2). Catalysed by CTP synthase: pyrG.
Step 4: CTP <=> CDP. ATP + CDP <=> ADP + CTP (R00570, EC 2.7.4.6). Catalysed by nucleoside-diphosphate kinase: ndk.

Deoxyribonucleotide biosynthesis, ADP/GDP/CDP/UDP => dATP/dGTP/dCTP/dUTP (module M00053, complete in this genome)
Step 1: ADP => dADP. dADP + Thioredoxin disulfide + H2O <=> Thioredoxin + ADP (R02017, EC 1.17.4.1). Catalysed by ribonucleoside-diphosphate reductase alpha chain: nrdA (PTET_a1690); ribonucleoside-diphosphate reductase beta chain: nrdB (PTET_a1689).
Step 2: dADP => dATP. ATP + dADP <=> ADP + dATP (R01137, EC 2.7.4.6). Catalysed by nucleoside-diphosphate kinase: ndk.
Step 3: New starting compound: GDP => dGDP. dGDP + Thioredoxin disulfide + H2O <=> GDP + Thioredoxin (R02019, EC 1.17.4.1). Catalysed by ribonucleoside-diphosphate reductase alpha chain: nrdA; ribonucleoside-diphosphate reductase beta chain: nrdB.
Step 4: dGDP => dGTP. ATP + dGDP <=> ADP + dGTP (R01857, EC 2.7.4.6). Catalysed by nucleoside-diphosphate kinase: ndk.
Step 5: New starting compound: CDP => dCDP. dCDP + Thioredoxin disulfide + H2O <=> Thioredoxin + CDP (R02024, EC 1.17.4.1). Catalysed by ribonucleoside-diphosphate reductase alpha chain: nrdA; ribonucleoside-diphosphate reductase beta chain: nrdB.
Step 6: dCDP <=> dCTP. ATP + dCDP <=> ADP + dCTP (R02326, EC 2.7.4.6). Catalysed by nucleoside-diphosphate kinase: ndk.
Step 7: New starting compound: UDP => dUDP. dUDP + Thioredoxin disulfide + H2O <=> Thioredoxin + UDP (R02018, EC 1.17.4.1). Catalysed by ribonucleoside-diphosphate reductase alpha chain: nrdA; ribonucleoside-diphosphate reductase beta chain: nrdB.
Step 8: dUDP <=> dUTP. ATP + dUDP <=> ADP + dUTP (R02331, EC 2.7.4.6). Catalysed by nucleoside-diphosphate kinase: ndk.

De novo pyrimidine biosynthesis, glutamine (+ PRPP) => UMP (module M00051, partly present)
Step 1: L-Glutamine => Carbamoyl phosphate. 2 ATP + L-Glutamine + HCO3- + H2O <=> 2 ADP + Orthophosphate + L-Glutamate + Carbamoyl phosphate (R00575, EC 6.3.5.5). Catalysed by carbamoyl-phosphate synthase large subunit: carB (PTET_a2050); carbamoyl-phosphate synthase small subunit: carA (PTET_a2051).
Step 2: Carbamoyl phosphate => N-Carbamoyl-L-aspartate. Carbamoyl phosphate + L-Aspartate <=> Orthophosphate + N-Carbamoyl-L-aspartate (R01397, EC 2.1.3.2). Catalysed by aspartate carbamoyltransferase catalytic subunit: pyrB (PTET_a0942).
Step 3: N-Carbamoyl-L-aspartate <=> (S)-Dihydroorotate. (S)-Dihydroorotate + H2O <=> N-Carbamoyl-L-aspartate (R01993, EC 3.5.2.3). Catalysed by dihydroorotase: pyrC (PTET_a2108).
Step 4: (S)-Dihydroorotate <=> Orotate. (S)-Dihydroorotate + Quinone <=> Orotate + Hydroquinone (R01868, EC 1.3.5.2). Catalysed by dihydroorotate dehydrogenase: pyrD (PTET_a1892).
Step 5: Orotate + 5-Phospho-alpha-D-ribose 1-diphosphate <=> Orotidine 5'-phosphate. Orotidine 5'-phosphate + Diphosphate <=> Orotate + 5-Phospho-alpha-D-ribose 1-diphosphate (R01870, EC 2.4.2.10). Catalysed by orotate phosphoribosyltransferase: pyrE (PTET_a0846).
Step 6: Orotidine 5'-phosphate => UMP. Orotidine 5'-phosphate <=> UMP + CO2 (R00965, EC 4.1.1.23). Catalysed by orotidine-5'-phosphate decarboxylase: pyrF (PTET_a1703).

Pyrimidine deoxyribonucleotide biosynthesis, UDP => dTTP (module M00938, partly present)
Step 1: UDP => dUDP. Reaction R02018 (nrdA, nrdB), as in step 7 of module M00053.
Step 2: dUDP <=> dUTP. Reaction R02331 (ndk), as in step 8 of module M00053.
Step 3: dUTP => dUMP. Reaction R02100. No gene is listed for this step.
Step 4: dUMP => dTMP. dUMP + 5,10-Methylenetetrahydrofolate <=> Dihydrofolate + dTMP (R02101, EC 2.1.1.45). Catalysed by thymidylate synthase: thyA (PTET_a2622).
Step 5: dTMP => dTDP. ATP + dTMP <=> ADP + dTDP (R02094, EC 2.7.4.9). Catalysed by dTMP kinase: tmk (PTET_a1449).
Step 6: dTDP <=> dTTP. ATP + dTDP <=> ADP + dTTP (R02093, EC 2.7.4.6). Catalysed by nucleoside-diphosphate kinase: ndk.

Further reactions
Uracil => UMP. UMP + Diphosphate <=> Uracil + 5-Phospho-alpha-D-ribose 1-diphosphate (R00966, EC 2.4.2.9). Catalysed by uracil phosphoribosyltransferase: upp (PTET_b0578).
UMP => Uridine. UMP + H2O <=> Uridine + Orthophosphate (R00963, EC 3.1.3.5). Catalysed by 5'/3'-nucleotidase: surE (PTET_a2683); 5'-nucleotidase / UDP-sugar diphosphatase: ushA (PTET_b0518).
Uridine => UMP. ATP + Uridine <=> ADP + UMP (R00964, EC 2.7.1.48). Catalysed by uridine kinase: udk (PTET_b0107).
UMP => Uracil. UMP + H2O <=> Uracil + D-Ribose 5-phosphate (R12955, EC 3.2.2.10). Catalysed by pyrimidine/purine-5'-nucleotide nucleosidase: PTET_b0677.
Uridine => UMP. UTP + Uridine <=> UDP + UMP (R00967). Catalysed by uridine kinase: udk.
Uridine => UMP. GTP + Uridine <=> GDP + UMP (R00968, EC 2.7.1.48). Catalysed by uridine kinase: udk.
Uridine => UMP. ITP + Uridine <=> IDP + UMP (R00970). Catalysed by uridine kinase: udk.
Uridine <=> Uracil. Uridine + Orthophosphate <=> Uracil + alpha-D-Ribose 1-phosphate (R01876, EC 2.4.2.2, 2.4.2.3). Catalysed by uridine phosphorylase: udp (PTET_b0491); purine/pyrimidine-nucleoside phosphorylase: PTET_a2700.
Uridine => UMP. dGTP + Uridine <=> dGDP + UMP (R01880). Catalysed by uridine kinase: udk.
Uridine => UMP. dTTP + Uridine <=> dTDP + UMP (R02097). Catalysed by uridine kinase: udk.
Uridine => UMP. dCTP + Uridine <=> dCDP + UMP (R02327). Catalysed by uridine kinase: udk.
Uridine => UMP. dUTP + Uridine <=> dUDP + UMP (R02332). Catalysed by uridine kinase: udk.
dUMP => dUDP. ATP + dUMP <=> ADP + dUDP (R02098, EC 2.7.4.9). Catalysed by dTMP kinase: tmk.
dUMP => Deoxyuridine. dUMP + H2O <=> Deoxyuridine + Orthophosphate (R02102, EC 3.1.3.5). Catalysed by 5'/3'-nucleotidase: surE; 5'-nucleotidase / UDP-sugar diphosphatase: ushA.
Deoxyuridine => dUMP. ATP + Deoxyuridine <=> ADP + dUMP (R02099, EC 2.7.1.21). Catalysed by thymidine kinase: tdk (PTET_b0461).
Deoxyuridine <=> Uracil. Deoxyuridine + Orthophosphate <=> Uracil + 2-Deoxy-D-ribose 1-phosphate (R02484, EC 2.4.2.3). Catalysed by uridine phosphorylase: udp.
dTMP => Thymidine. dTMP + H2O <=> Thymidine + Orthophosphate (R01569, EC 3.1.3.5). Catalysed by 5'/3'-nucleotidase: surE; 5'-nucleotidase / UDP-sugar diphosphatase: ushA.
Thymidine => dTMP. ATP + Thymidine <=> ADP + dTMP (R01567, EC 2.7.1.21). Catalysed by thymidine kinase: tdk.
dTMP => Thymine. dTMP + H2O <=> Thymine + 2-Deoxy-D-ribose 1-phosphate (R12956, EC 3.2.2.10). Catalysed by pyrimidine/purine-5'-nucleotide nucleosidase: PTET_b0677.
Thymidine <=> Thymine + 2-Deoxy-D-ribose 1-phosphate. Thymidine + Orthophosphate <=> Thymine + 2-Deoxy-D-ribose 1-phosphate (R01570, EC 2.4.2.2). Catalysed by purine/pyrimidine-nucleoside phosphorylase: PTET_a2700.
dTTP => dTMP. dTTP + H2O <=> dTMP + Diphosphate (R11323, EC 3.6.1.9, 3.6.1.-). Catalysed by nucleoside triphosphate diphosphatase: mazG (PTET_a2632); nucleoside triphosphate pyrophosphatase: maf (PTET_a0351).
UTP => UMP. UTP + H2O <=> UMP + Diphosphate (R00662, EC 3.6.1.9, 3.6.1.-). Catalysed by nucleoside triphosphate diphosphatase: mazG; nucleoside triphosphate pyrophosphatase: maf.
CTP => CMP. CTP + H2O <=> CMP + Diphosphate (R00515, EC 3.6.1.9, 3.6.1.-). Catalysed by nucleoside triphosphate diphosphatase: mazG; nucleoside triphosphate pyrophosphatase: maf.
CMP => Cytosine. CMP + H2O <=> Cytosine + D-Ribose 5-phosphate (R00510, EC 3.2.2.10). Catalysed by pyrimidine/purine-5'-nucleotide nucleosidase: PTET_b0677.
Cytosine <=> Cytidine. Cytidine + Orthophosphate <=> Cytosine + alpha-D-Ribose 1-phosphate (R02296, EC 2.4.2.2). Catalysed by purine/pyrimidine-nucleoside phosphorylase: PTET_a2700.
Cytidine => CMP. ATP + Cytidine <=> ADP + CMP (R00513, EC 2.7.1.48). Catalysed by uridine kinase: udk.
CMP => Cytidine. CMP + H2O <=> Cytidine + Orthophosphate (R00511, EC 3.1.3.5). Catalysed by 5'/3'-nucleotidase: surE; 5'-nucleotidase / UDP-sugar diphosphatase: ushA.
Cytidine => CMP. UTP + Cytidine <=> UDP + CMP (R00516). Catalysed by uridine kinase: udk.
CMP <=> CDP. ATP + CMP <=> ADP + CDP (R00512, EC 2.7.4.25). Catalysed by CMP/dCMP kinase: cmk (PTET_a1698).
dCMP => Deoxycytidine. dCMP + H2O <=> Deoxycytidine + Orthophosphate (R01664, EC 3.1.3.5). Catalysed by 5'/3'-nucleotidase: surE; 5'-nucleotidase / UDP-sugar diphosphatase: ushA.
dCMP <=> dCDP. ATP + dCMP <=> ADP + dCDP (R01665, EC 2.7.4.25). Catalysed by CMP/dCMP kinase: cmk.
2'-Deoxy-5-hydroxymethylcytidine-5'-diphosphate => 2'-Deoxy-5-hydroxymethylcytidine-5'-triphosphate. 2'-Deoxy-5-hydroxymethylcytidine-5'-diphosphate + ATP <=> 2'-Deoxy-5-hydroxymethylcytidine-5'-triphosphate + ADP (R00139, EC 2.7.4.6). Catalysed by nucleoside-diphosphate kinase: ndk.
Deoxycytidine => Deoxyuridine. Deoxycytidine + H2O <=> Deoxyuridine + Ammonia (R02485, EC 3.5.4.5). Catalysed by cytidine deaminase: cdd (PTET_b0489).
dCTP => dUTP. dCTP + H2O <=> dUTP + Ammonia (R02325, EC 3.5.4.13). Catalysed by dCTP deaminase: dcd (PTET_a1925).
Cytidine => CMP. GTP + Cytidine <=> GDP + CMP (R00517, EC 2.7.1.48). Catalysed by uridine kinase: udk.
Cytidine => CMP. dATP + Cytidine <=> dADP + CMP (R01548). Catalysed by uridine kinase: udk.
Cytidine => Uridine. Cytidine + H2O <=> Uridine + Ammonia (R01878, EC 3.5.4.5). Catalysed by cytidine deaminase: cdd.
Cytidine => CMP. dGTP + Cytidine <=> dGDP + CMP (R02091). Catalysed by uridine kinase: udk.
Cytidine => CMP. dCTP + Cytidine <=> dCDP + CMP (R02371). Catalysed by uridine kinase: udk.
Cytidine => CMP. dUTP + Cytidine <=> dUDP + CMP (R02372). Catalysed by uridine kinase: udk.
3'-UMP => Uridine. 3'-UMP + H2O <=> Uridine + Orthophosphate (R01877, EC 3.1.3.6). Catalysed by 5'/3'-nucleotidase: surE.
3'-CMP => Cytidine. 3'-CMP + H2O <=> Cytidine + Orthophosphate (R02370, EC 3.1.3.6). Catalysed by 5'/3'-nucleotidase: surE.

Modules complete in this genome
Pyrimidine ribonucleotide biosynthesis, UMP => UDP/UTP,CDP/CTP (M00052)
Deoxyribonucleotide biosynthesis, ADP/GDP/CDP/UDP => dATP/dGTP/dCTP/dUTP (M00053)
